MapMan bin: Nucleotide metabolism > purines > ribonucleotide (RN) anabolism > adenylosuccinate lyase
Species: Lolium perenne
Database: MapMan bin assignment (PLAZA 5.0)
Identifier: 6.1.1.8
Parent bin: Nucleotide metabolism > purines > ribonucleotide (RN) anabolism

Genes assigned to this bin (1):
- V3.Lp_chr4_0G21728
